AGORA2 Edwardsiella tarda 080813: Vitamin B2 metabolism
Organism: Edwardsiella tarda 080813
13 reactions and 14 genes.

- D-ribulose 5-phosphate(2-) => 3,4-dihydroxy-2-butanone 4-phosphate + Formate + H+ in the cytosol. 3,4-Dihydroxy-2-butanone-4-phosphate synthase (EC 4.1.99.12), encoded by 667120.5.271_6.peg.
- 4-(1-D-Ribitylamino)-5-aminouracil + 3,4-dihydroxy-2-butanone 4-phosphate => 6,7-Dimethyl-8-(1-D-ribityl)lumazine + 2 H2O + phosphate in the cytosol. riboflavin synthase (EC 2.5.1.9), encoded by 667120.5.2561_8.peg.
- 2 6,7-Dimethyl-8-(1-D-ribityl)lumazine => 4-(1-D-Ribitylamino)-5-aminouracil + Riboflavin in the cytosol. riboflavin synthase (EC 2.5.1.9), encoded by 667120.5.2741_10.peg.
- ATP + Riboflavin => ADP + FMN + H+ in the cytosol. Riboflavin Kinase (EC 2.7.1.26), encoded by 667120.5.1735_17_19.peg.
- ATP + FMN + H+ => FAD + Diphosphate in the cytosol. FMN Adenylyltransferase (EC 2.7.7.2), encoded by 667120.5.1735_17_19.peg.
- 2,5-Diamino-6-(ribosylamino)-4-(3H)-pyrimidinone 5-phosphate + H2O + H+ => 5-Amino-6-(5-phosphoribosylamino)uracil + Ammonium in the cytosol. diaminohydroxyphosphoribosylaminopryrimidine deaminase (25drapp) (EC 3.5.4.26), encoded by 667120.5.2560_2_5.peg.
- 5-Amino-6-(5-phosphoribosylamino)uracil + H+ + NADPH => 5-Amino-6-(5-phosphoribitylamino)uracil + NADP+ in the cytosol. 5-amino-6-(5-phosphoribosylamino)uracil reductase (EC 1.1.1.193), encoded by 667120.5.2560_2_5.peg.
- 5-Amino-6-(5-phosphoribitylamino)uracil + H2O => 4-(1-D-Ribitylamino)-5-aminouracil + phosphate in the cytosol. pyrimidine phosphatase (EC 3.1.3.-), no gene assigned.
- 4 Fe2+ + 4 H+ + O2 => 4 Fe3+ + 2 H2O in the cytosol. Ferroxidase (EC 1.16.3.1), encoded by ETEE_RS04130 or dps or ETEE_RS15965.
- GTP + 3 H2O => 2,5-Diamino-6-hydroxy-4-(5-phosphoribosylamino)-pyrimidine + Formate + 2 H+ + Diphosphate in the cytosol. GTP cyclohydrolase II (EC 3.5.4.25), encoded by 667120.5.3247.peg.
- 2,5-Diamino-6-hydroxy-4-(5-phosphoribosylamino)-pyrimidine + H2O + H+ => 5-Amino-6-(5-phosphoribosylamino)uracil + Ammonium in the cytosol. diaminohydroxyphosphoribosylaminopyrimidine deaminase (EC 3.5.4.26), encoded by ribD and ribD.
- ATP + GTP => AMP + Guanosine 3-diphosphate 5-triphosphate + H+ in the cytosol. GTP diphosphokinase (EC 2.7.6.5), encoded by relA or spoT.
- H2O + NMN => phosphate + N-Ribosylnicotinamide in the cytosol. 5-Nucleotidase (dTMP) (EC 3.1.3.35, 3.1.3.5, 3.1.3.89), encoded by ushA or aphA.